A KEGG organism pathway
Organism: Candidatus Nitrotoga sp. AM1P (Prokaryotes > Bacteria > Betaproteobacteria > Nitrotoga)
Derived from the reference map by orthology, which does not show that the pathway is active here.

Reactions
L-Glutamate <=> Ammonia + 2-Oxoglutarate. L-Glutamate + NADP+ + H2O <=> 2-Oxoglutarate + Ammonia + NADPH + H+ (R00248, EC 1.4.1.13). Catalysed by glutamate synthase (NADPH) large chain: gltB (W01_13290); glutamate synthase (NADPH) small chain: gltD (W01_13300).
L-Glutamine + 2-Oxoglutarate => L-Glutamate. 2 L-Glutamate + NADP+ <=> L-Glutamine + 2-Oxoglutarate + NADPH + H+ (R00114, EC 1.4.1.13). Catalysed by glutamate synthase (NADPH) large chain: gltB; glutamate synthase (NADPH) small chain: gltD.
L-Glutamine => Ammonia + L-Glutamate. L-Glutamine + H2O <=> L-Glutamate + Ammonia (R00256, EC 6.3.5.5). Catalysed by carbamoyl-phosphate synthase large subunit: carB (W01_24660); carbamoyl-phosphate synthase small subunit: carA (W01_24650).
L-Glutamine => Carbamoyl phosphate. 2 ATP + L-Glutamine + HCO3- + H2O <=> 2 ADP + Orthophosphate + L-Glutamate + Carbamoyl phosphate (R00575, EC 6.3.5.5). Catalysed by carbamoyl-phosphate synthase large subunit: carB; carbamoyl-phosphate synthase small subunit: carA.
L-Glutamine => D-Glucosamine 6-phosphate. L-Glutamine + D-Fructose 6-phosphate <=> L-Glutamate + D-Glucosamine 6-phosphate (R00768, EC 2.6.1.16). Catalysed by glutamine---fructose-6-phosphate transaminase (isomerizing): glmS (W01_12650).
L-Glutamine => 5-Phosphoribosylamine. 5-Phosphoribosylamine + Diphosphate + L-Glutamate <=> L-Glutamine + 5-Phospho-alpha-D-ribose 1-diphosphate + H2O (R01072, EC 2.4.2.14). Catalysed by amidophosphoribosyltransferase: purF (W01_25580).
L-Alanine <=> Pyruvate. L-Alanine + 2-Oxoglutarate <=> Pyruvate + L-Glutamate (R00258, EC 2.6.1.2). Catalysed by alanine-synthesizing transaminase: W01_15370.
Pyruvate => L-Alanine. L-Alanine + NAD+ + H2O <=> Pyruvate + Ammonia + NADH + H+ (R00396, EC 1.4.1.1). Catalysed by alanine dehydrogenase: ald (W01_01630).
L-Alanine => Pyruvate. L-Alanine + Glyoxylate <=> Pyruvate + Glycine (R00369, EC 2.6.1.44). Catalysed by alanine-glyoxylate transaminase / serine-glyoxylate transaminase / serine-pyruvate transaminase: agxT (W01_13740).
L-Aspartate <=> Oxaloacetate. L-Aspartate + 2-Oxoglutarate <=> Oxaloacetate + L-Glutamate (R00355, EC 2.6.1.1). Catalysed by aspartate aminotransferase: aspC (W01_09650).
L-Aspartate => Oxaloacetate. L-Aspartate + H2O + Oxygen <=> Oxaloacetate + Ammonia + Hydrogen peroxide (R00357, EC 1.4.3.16). Catalysed by L-aspartate oxidase: nadB (W01_05890).
L-Aspartate <=> L-Asparagine. ATP + L-Aspartate + L-Glutamine + H2O <=> AMP + Diphosphate + L-Asparagine + L-Glutamate (R00578, EC 6.3.5.4). Catalysed by asparagine synthase (glutamine-hydrolysing): asnB (W01_03680), W01_08260.
L-Aspartate => N6-(1,2-Dicarboxyethyl)-AMP. GTP + IMP + L-Aspartate <=> GDP + Orthophosphate + N6-(1,2-Dicarboxyethyl)-AMP (R01135, EC 6.3.4.4). Catalysed by adenylosuccinate synthase: purA (W01_11340).
N6-(1,2-Dicarboxyethyl)-AMP => Fumarate. N6-(1,2-Dicarboxyethyl)-AMP <=> Fumarate + AMP (R01083, EC 4.3.2.2). Catalysed by adenylosuccinate lyase: purB (W01_20670).
L-Aspartate => N-Carbamoyl-L-aspartate. Carbamoyl phosphate + L-Aspartate <=> Orthophosphate + N-Carbamoyl-L-aspartate (R01397, EC 2.1.3.2). Catalysed by aspartate carbamoyltransferase catalytic subunit: pyrB (W01_13070).
L-Aspartate => N-(L-Arginino)succinate. ATP + L-Citrulline + L-Aspartate <=> AMP + Diphosphate + N-(L-Arginino)succinate (R01954, EC 6.3.4.5). Catalysed by argininosuccinate synthase: argG (W01_21770).
N-(L-Arginino)succinate => Fumarate. N-(L-Arginino)succinate <=> Fumarate + L-Arginine (R01086, EC 4.3.2.1). Catalysed by argininosuccinate lyase: argH (W01_20240).

This pathway is Alanine, aspartate and glutamate metabolism - Candidatus Nitrotoga sp. AM1P.
KEGG pathway nim00250
Class: Metabolism > Amino acid metabolism
